Organism: Mycobacterium senuense. Proteins placed by automatic annotation (unreviewed entries).

Member: 5-amino-6-(D-ribitylamino)uracil--L-tyrosine 4-hydroxyphenyl transferase (EC 2.5.1.147); 7,8-didemethyl-8-hydroxy-5-deazariboflavin synthase (EC 4.3.1.32). Genes: fbiC (MSEN_21140, A0A7I9XKE2)
  5-amino-6-(D-ribitylamino)uracil + L-tyrosine + S-adenosyl-L-methionine = 5-amino-5-(4-hydroxybenzyl)-6-(D-ribitylimino)-5,6-dihydrouracil + 2-iminoacetate + 5'-deoxyadenosine + L-methionine + H(+) [RHEA:55200]
  5-amino-5-(4-hydroxybenzyl)-6-(D-ribitylimino)-5,6-dihydrouracil + S-adenosyl-L-methionine = 7,8-didemethyl-8-hydroxy-5-deazariboflavin + 5'-deoxyadenosine + L-methionine + NH4(+) + H(+) [RHEA:55204]

Pathway: coenzyme F0 biosynthesis (cofactor biosynthesis) in Mycobacterium senuense.
